Protoporphyrin-IX biosynthesis in Dendrosporobacter quercicolus

Class: Porphyrin-containing compound metabolism. Proteins placed by automatic annotation (unreviewed entries).

Sub-pathway: 5-aminolevulinate from L-glutamyl-tRNA(Glu)
Step 1 of 2: glutamyl-tRNA reductase (EC 1.2.1.70). Genes: hemA (SAMN04488502_10517, A0A1G9TLJ2)
  (S)-4-amino-5-oxopentanoate + tRNA(Glu) + NADP(+) = L-glutamyl-tRNA(Glu) + NADPH + H(+) [RHEA:12344]
Step 2 of 2: glutamate-1-semialdehyde 2,1-aminomutase (EC 5.4.3.8). Genes: hemL (SAMN04488502_10521, A0A1G9TLN4)
  (S)-4-amino-5-oxopentanoate = 5-aminolevulinate [RHEA:14265]

Sub-pathway: coproporphyrinogen-III from 5-aminolevulinate
Step 1 of 4: porphobilinogen synthase (EC 4.2.1.24). Genes: SAMN04488502_10520 (A0A1G9TLY6)
  2 5-aminolevulinate = porphobilinogen + 2 H2O + H(+) [RHEA:24064]
